676743434 targets
Sisymbrium irio, PlantRegMap

Method: promoter scan with the factor's binding motif, no further support

Genes with the motif in their promoter (1111):
676695156, 676695276, 676695278, 676695308, 676695324, 676695380, 676695416, 676695440, 676695538, 676695616, 676695654, 676695664, 676695758, 676695798, 676695914, 676695978, 676696126, 676696226, 676696262, 676696312, 676696322, 676696434, 676696592, 676696686, 676696734,
676696790, 676696808, 676696822, 676696834, 676696968, 676697114, 676697124, 676697132, 676697340, 676697452, 676697534, 676697622, 676697702, 676697716, 676697718, 676697874, 676697890, 676697960, 676697994, 676698032, 676698068, 676698118, 676698214, 676698254, 676698340,
676698558, 676698606, 676698700, 676698792, 676699058, 676699220, 676699272, 676699422, 676699488, 676699526, 676699528, 676700068, 676700224, 676700250, 676700640, 676700742, 676700752, 676700788, 676700906, 676700924, 676700980, 676701126, 676701130, 676701236, 676701294,
676701392, 676701806, 676701814, 676701846, 676701854, 676701874, 676701882, 676701954, 676702080, 676702096, 676702270, 676702302, 676702328, 676702394, 676702410, 676702488, 676702568, 676702660, 676702684, 676702742, 676702804, 676702838, 676702922, 676702938, 676703086,
676703212, 676703240, 676703274, 676703288, 676703534, 676703660, 676703728, 676703740, 676703764, 676703822, 676703842, 676703854, 676703910, 676703948, 676703964, 676704004, 676704078, 676704108, 676704166, 676704168, 676704170, 676704256, 676704406, 676704490, 676704516,
676704542, 676704544, 676704546, 676704598, 676704670, 676704694, 676704712, 676704750, 676704824, 676704968, 676705032, 676705044, 676705182, 676705202, 676705330, 676705400, 676705428, 676705448, 676705560, 676705856, 676705928, 676705958, 676706006, 676706052, 676706076,
676706370, 676706376, 676706412, 676706434, 676706492, 676706494, 676706496, 676706502, 676706516, 676706542, 676706578, 676706722, 676706826, 676706998, 676707010, 676707034, 676707062, 676707094, 676707186, 676707232, 676707294, 676707324, 676707390, 676707394, 676707532,
676707534, 676707580, 676707642, 676707674, 676707710, 676707746, 676707756, 676707946, 676707968, 676708102, 676708138, 676708188, 676708244, 676708332, 676708422, 676708456, 676708552, 676708822, 676708940, 676708952, 676708954, 676709098, 676709160, 676709162, 676709216,
676709342, 676709446, 676709458, 676709542, 676709594, 676709800, 676709820, 676709966, 676709978, 676710126, 676710154, 676710158, 676710170, 676710206, 676710278, 676710302, 676710380, 676710400, 676710562, 676710658, 676710764, 676710818, 676710836, 676710856, 676710908,
676711006, 676711292, 676711366, 676711434, 676711572, 676711574, 676711622, 676711812, 676711816, 676711828, 676711834, 676711860, 676711896, 676712062, 676712082, 676712146, 676712254, 676712288, 676712306, 676712366, 676712454, 676712590, 676712642, 676712732, 676712740,
676712912, 676712996, 676713070, 676713084, 676713128, 676713366, 676713494, 676713496, 676713498, 676713534, 676713578, 676713594, 676713640, 676713670, 676713752, 676714164, 676714468, 676714670, 676714866, 676714952, 676715090, 676715230, 676715244, 676715266, 676715350,
676715666, 676715832, 676715848, 676715948, 676715950, 676715988, 676716374, 676716480, 676716482, 676716748, 676716770, 676717216, 676717460, 676717520, 676717634, 676717658, 676717840, 676717946, 676717978, 676718258, 676718264, 676718280, 676718554, 676718566, 676718672,
676718782, 676718912, 676719004, 676719068, 676719122, 676719134, 676719156, 676719164, 676719324, 676719340, 676719552, 676719628, 676719638, 676719700, 676719716, 676719718, 676719724, 676719856, 676720012, 676720052, 676720054, 676720208, 676720280, 676720344, 676720392,
676720666, 676720694, 676720920, 676721024, 676721136, 676721416, 676721466, 676721488, 676721650, 676721888, 676721970, 676721982, 676722046, 676722224, 676722330, 676722356, 676722360, 676722362, 676722384, 676722480, 676722528, 676722548, 676722568, 676722604, 676722628,
676722752, 676722780, 676722996, 676723018, 676723094, 676723118, 676723144, 676723338, 676723858, 676724070, 676724116, 676724198, 676724208, 676724210, 676724268, 676724296, 676724732, 676724764, 676724824, 676724836, 676724880, 676725046, 676725184, 676725502, 676725760,
676725916, 676726246, 676726354, 676726420, 676726490, 676726680, 676726726, 676726762, 676726836, 676727016, 676727388, 676727816, 676728004, 676728006, 676728138, 676728172, 676728188, 676728538, 676728758, 676728798, 676728862, 676728876, 676729202, 676729230, 676729366,
676729704, 676729720, 676729812, 676729850, 676729856, 676729916, 676729956, 676729990, 676730106, 676730246, 676730348, 676730416, 676730658, 676731012, 676731166, 676731168, 676731268, 676731330, 676731394, 676731396, 676731448, 676731468, 676731492, 676731800, 676731802,
676731804, 676731842, 676731916, 676732140, 676732144, 676732186, 676732388, 676732426, 676732588, 676732682, 676732694, 676732776, 676732820, 676732840, 676732872, 676732916, 676733014, 676733066, 676733126, 676733154, 676733200, 676733234, 676733324, 676733818, 676733960,
676734088, 676734210, 676734264, 676734422, 676734910, 676734938, 676734974, 676735014, 676735162, 676735420, 676735752, 676735758, 676735840, 676736078, 676736222, 676736248, 676736264, 676736280, 676736302, 676736306, 676736404, 676736506, 676736792, 676736842, 676736878,
676736892, 676737068, 676737100, 676737192, 676737316, 676737354, 676737380, 676737412, 676737824, 676737842, 676737972, 676738060, 676738258, 676738354, 676738384, 676738396, 676738472, 676738528, 676738856, 676738866, 676738868, 676738960, 676739056, 676739216, 676739296,
676739308, 676739476, 676739586, 676739622, 676739722, 676739830, 676739850, 676739960, 676740036, 676740180, 676740188, 676740208, 676740228, 676740418, 676740446, 676740562, 676740714, 676740716, 676740784, 676740938, 676740976, 676741108, 676741198, 676741282, 676741604,
676741766, 676741820, 676741990, 676742008, 676742030, 676742032, 676742178, 676742298, 676742568, 676742714, 676742940, 676742972, 676742988, 676743020, 676743022, 676743042, 676743076, 676743168, 676743396, 676743516, 676743518, 676743582, 676743788, 676743828, 676743896,
676743898, 676744058, 676744062, 676744172, 676744276, 676744378, 676744518, 676744614, 676744746, 676744832, 676744908, 676744910, 676744970, 676745068, 676745208, 676745224, 676745248, 676745270, 676745548, 676745580, 676745622, 676745688, 676745752, 676745812, 676745974,
676746058, 676746090, 676746144, 676746254, 676746326, 676746636, 676746638, 676746644, 676746746, 676746958, 676747080, 676747280, 676747462, 676747566, 676747662, 676748046, 676748052, 676748286, 676748346, 676748382, 676748410, 676748468, 676748534, 676748550, 676748552,
676748666, 676748708, 676748716, 676748752, 676748782, 676748850, 676748854, 676748874, 676748934, 676748998, 676749168, 676749384, 676749418, 676749536, 676749538, 676749686, 676749718, 676749994, 676750050, 676750070, 676750298, 676750348, 676750362, 676750376, 676750508,
676750558, 676750710, 676750852, 676750874, 676750876, 676750882, 676750930, 676751008, 676751018, 676751088, 676751414, 676751750, 676751910, 676752498, 676752596, 676752764, 676752802, 676752874, 676752928, 676752958, 676752970, 676752978, 676752988, 676752994, 676753040,
676753084, 676753104, 676753162, 676753194, 676753480, 676753488, 676753754, 676753794, 676753976, 676754040, 676754250, 676754394, 676754396, 676754446, 676754498, 676754728, 676755006, 676755146, 676755252, 676755318, 676755332, 676755644, 676755710, 676755766, 676755878,
676755928, 676756060, 676756192, 676756420, 676756444, 676756472, 676756568, 676756642, 676756672, 676756676, 676757158, 676757230, 676757272, 676757316, 676757404, 676757416, 676757472, 676757632, 676757810, 676757882, 676757972, 676758060, 676758212, 676758232, 676758254,
676758330, 676758332, 676758434, 676758540, 676758548, 676758732, 676758798, 676758964, 676758986, 676759150, 676759416, 676759456, 676759492, 676759582, 676759796, 676759848, 676759936, 676760166, 676760168, 676760294, 676760426, 676760500, 676760608, 676760662, 676760866,
676761158, 676761376, 676761384, 676761400, 676761560, 676761612, 676761680, 676761726, 676761806, 676761852, 676761870, 676762008, 676762138, 676762180, 676762334, 676762382, 676762616, 676762624, 676762702, 676762870, 676763018, 676763038, 676763302, 676763312, 676763374,
676763388, 676763494, 676763646, 676763652, 676763724, 676763788, 676763798, 676763990, 676764206, 676764274, 676764556, 676764606, 676764652, 676764672, 676764684, 676764784, 676764846, 676764988, 676765114, 676765152, 676765306, 676765488, 676765570, 676765610, 676765670,
676765696, 676765828, 676765850, 676765882, 676765892, 676765916, 676765926, 676765970, 676765986, 676766022, 676766048, 676766634, 676766650, 676766786, 676766840, 676766906, 676766952, 676767000, 676767046, 676767104, 676767292, 676767302, 676767378, 676767390, 676767424,
676767432, 676767440, 676767464, 676767614, 676767700, 676767736, 676767834, 676768130, 676768138, 676768188, 676768384, 676768520, 676768582, 676768584, 676768596, 676768646, 676768680, 676768710, 676768716, 676768928, 676769056, 676769070, 676769080, 676769184, 676769208,
676769302, 676769308, 676769490, 676769538, 676769554, 676769722, 676769740, 676769988, 676770004, 676770096, 676770130, 676770218, 676770254, 676770258, 676770268, 676770292, 676770336, 676770362, 676770512, 676770540, 676770616, 676770656, 676770970, 676771056, 676771076,
676771166, 676771218, 676771320, 676771480, 676771644, 676771702, 676771744, 676771754, 676771768, 676771770, 676771864, 676771868, 676772040, 676772106, 676772108, 676772122, 676772254, 676772508, 676772582, 676772656, 676772658, 676772888, 676773086, 676773158, 676773170,
676773174, 676773268, 676773488, 676773594, 676773798, 676773998, 676774008, 676774052, 676774184, 676774234, 676774266, 676774396, 676774440, 676774454, 676774500, 676774652, 676774764, 676774766, 676774770, 676774942, 676774994, 676775130, 676775206, 676775264, 676775466,
676775644, 676775674, 676775684, 676775756, 676775806, 676775822, 676775848, 676775972, 676775974, 676776060, 676776196, 676776212, 676776254, 676776292, 676776352, 676776354, 676776364, 676776452, 676776482, 676776768, 676776770, 676776784, 676776802, 676776850, 676777104,
676777310, 676777326, 676777434, 676777470, 676777544, 676777572, 676777578, 676777596, 676777654, 676777682, 676777698, 676777726, 676777846, 676777848, 676777884, 676777988, 676778028, 676778100, 676778348, 676778380, 676778514, 676778636, 676778640, 676778732, 676778750,
676778826, 676779050, 676779146, 676779148, 676779194, 676779428, 676779672, 676779690, 676779810, 676779884, 676779936, 676779988, 676780158, 676780220, 676780242, 676780256, 676780358, 676780404, 676780542, 676780810, 676780952, 676781108, 676781208, 676781266, 676782002,
676782062, 676782212, 676782430, 676782534, 676782604, 676782672, 676782746, 676782774, 676782818, 676782838, 676782858, 676782876, 676783020, 676783076, 676783206, 676783250, 676783268, 676783474, 676783482, 676783532, 676783680, 676784248, 676784372, 676784762, 676784844,
676784902, 676784930, 676785158, 676785442, 676785450, 676785512, 676785808, 676785836, 676785896, 676786146, 676786228, 676786332, 676786486, 676786496, 676787178, 676787280, 676787282, 676787320, 676787350, 676787436, 676787516, 676787608, 676787646, 676787722, 676787764,
676787998, 676788120, 676788186, 676788192, 676788256, 676788310, 676788326, 676788378, 676788442, 676788606, 676788648, 676788680, 676788694, 676788768, 676788854, 676788872, 676788874, 676788880, 676788922, 676788954, 676789222, 676789266, 676789434, 676789618, 676789688,
676789710, 676789878, 676789882, 676789976, 676789994, 676790030, 676790162, 676790184, 676790312, 676790440, 676790606, 676790624, 676790742, 676790848, 676790902, 676790932, 676790958, 676791334, 676791346, 676791530, 676791542, 676791658, 676791690, 676791692, 676791694,
676791706, 676791866, 676791896, 676791914, 676791916, 676792080, 676792150, 676792244, 676792310, 676792538, 676792756, 676792776, 676792784, 676792836, 676792890, 676792892, 676793062, 676793242, 676793298, 676793322, 676793328, 676793496, 676793566, 676793674, 676793722,
676793760, 676793788, 676793804, 676793810, 676793814, 676793866, 676794052, 676794378, 676794558, 676794608, 676794958
